A KEGG organism pathway
Organism: Neoasaia chiangmaiensis (Prokaryotes > Bacteria > Alphaproteobacteria > Neoasaia)
Derived from the reference map by orthology, which does not show that the pathway is active here.

Reaction sequence 1
(1) Oxaloacetate + Acetyl-CoA <=> Citrate. Citrate + CoA <=> Acetyl-CoA + H2O + Oxaloacetate (R00351, EC 2.3.3.1). Catalysed by citrate synthase: gltA (A0U93_04080).
(2) Citrate <=> Isocitrate. Citrate <=> cis-Aconitate + H2O (R01325, EC 4.2.1.3). Catalysed by aconitate hydratase A / 2-methylisocitrate dehydratase: A0U93_14715. Then: Isocitrate <=> cis-Aconitate + H2O (R01900, EC 4.2.1.3). Catalysed by aconitate hydratase A / 2-methylisocitrate dehydratase: A0U93_14715. Alternatively: Citrate <=> Isocitrate (R01324, EC 4.2.1.3). Catalysed by aconitate hydratase A / 2-methylisocitrate dehydratase: A0U93_14715.
(3) Isocitrate <=> 2-Oxoglutarate. Isocitrate + NAD+ <=> 2-Oxoglutarate + CO2 + NADH + H+ (R00709, EC 1.1.1.41). Catalysed by isocitrate dehydrogenase (NAD+): A0U93_02080.

Reaction sequence 2
(1) Pyruvate + Thiamin diphosphate => 2-(alpha-Hydroxyethyl)thiamine diphosphate. Pyruvate + Thiamin diphosphate <=> 2-(alpha-Hydroxyethyl)thiamine diphosphate + CO2 (R00014, EC 1.2.4.1). Catalysed by pyruvate dehydrogenase E1 component subunit alpha: A0U93_04650; pyruvate dehydrogenase E1 component subunit beta: A0U93_04645.
(2) 2-(alpha-Hydroxyethyl)thiamine diphosphate + Enzyme N6-(lipoyl)lysine <=> [Dihydrolipoyllysine-residue acetyltransferase] S-acetyldihydrolipoyllysine + Thiamin diphosphate (R03270, EC 1.2.4.1). Catalysed by pyruvate dehydrogenase E1 component subunit alpha: A0U93_04650; pyruvate dehydrogenase E1 component subunit beta: A0U93_04645.
(3) [Dihydrolipoyllysine-residue acetyltransferase] S-acetyldihydrolipoyllysine <=> Acetyl-CoA + Enzyme N6-(dihydrolipoyl)lysine. Acetyl-CoA + Enzyme N6-(dihydrolipoyl)lysine <=> CoA + [Dihydrolipoyllysine-residue acetyltransferase] S-acetyldihydrolipoyllysine (R02569, EC 2.3.1.12). Catalysed by pyruvate dehydrogenase E2 component (dihydrolipoyllysine-residue acetyltransferase): A0U93_04640.
* Alternative to steps 1-3: Pyruvate => Acetyl-CoA. Pyruvate + CoA + NAD+ <=> Acetyl-CoA + CO2 + NADH + H+ (R00209, EC 1.2.1.104). Catalysed by pyruvate dehydrogenase E1 component subunit alpha: A0U93_04650; pyruvate dehydrogenase E1 component subunit beta: A0U93_04645; dihydrolipoyl dehydrogenase: A0U93_01185, A0U93_04635; pyruvate dehydrogenase E2 component (dihydrolipoyllysine-residue acetyltransferase): A0U93_04640.
(4) Enzyme N6-(dihydrolipoyl)lysine <=> Enzyme N6-(lipoyl)lysine. Enzyme N6-(dihydrolipoyl)lysine + NAD+ <=> Enzyme N6-(lipoyl)lysine + NADH + H+ (R07618, EC 1.8.1.4). Catalysed by dihydrolipoyl dehydrogenase: A0U93_01185, A0U93_04635.

Reaction sequence 3 (genes listed for only part of it)
(1) Acetyl-CoA + Oxaloacetate <=> Citrate. Reaction R00351 (gltA), as in step 1 of reaction sequence 1.
(2) Citrate <=> Isocitrate. Reaction R01325 (A0U93_14715), as in step 2 of reaction sequence 1. Then: Reaction R01900 (A0U93_14715), as in step 2 of reaction sequence 1. Alternatively: Reaction R01324 (A0U93_14715), as in step 2 of reaction sequence 1.
(3) Isocitrate <=> 2-Oxoglutarate. Reaction R00709 (A0U93_02080), as in step 3 of reaction sequence 1.
(4) 2-Oxoglutarate + Enzyme N6-(lipoyl)lysine => [Dihydrolipoyllysine-residue succinyltransferase] S-succinyldihydrolipoyllysine. 2-Oxoglutarate + Thiamin diphosphate <=> 3-Carboxy-1-hydroxypropyl-ThPP + CO2 (R00621, EC 1.2.4.2). Catalysed by 2-oxoglutarate dehydrogenase E1 component: sucA (A0U93_12190). Then: 3-Carboxy-1-hydroxypropyl-ThPP + Enzyme N6-(lipoyl)lysine <=> [Dihydrolipoyllysine-residue succinyltransferase] S-succinyldihydrolipoyllysine + Thiamin diphosphate (R03316, EC 1.2.4.2). Catalysed by 2-oxoglutarate dehydrogenase E1 component: sucA. Alternatively: 2-Oxoglutarate + Enzyme N6-(lipoyl)lysine <=> [Dihydrolipoyllysine-residue succinyltransferase] S-succinyldihydrolipoyllysine + CO2 (R01700, EC 1.2.4.2). Catalysed by 2-oxoglutarate dehydrogenase E1 component: sucA.
(5) [Dihydrolipoyllysine-residue succinyltransferase] S-succinyldihydrolipoyllysine <=> Succinyl-CoA + Enzyme N6-(dihydrolipoyl)lysine. Succinyl-CoA + Enzyme N6-(dihydrolipoyl)lysine <=> CoA + [Dihydrolipoyllysine-residue succinyltransferase] S-succinyldihydrolipoyllysine (R02570, EC 2.3.1.61). Catalysed by 2-oxoglutarate dehydrogenase E2 component (dihydrolipoamide succinyltransferase): A0U93_01180.
(6) Enzyme N6-(dihydrolipoyl)lysine <=> Enzyme N6-(lipoyl)lysine. Reaction R07618 (A0U93_01185, A0U93_04635), as in step 4 of reaction sequence 2.
(7) Succinyl-CoA <=> Succinate. Reaction R00405 or R00432 or R00727 or R10343. No gene is listed for this step.
(8) Succinate <=> Fumarate. Quinone + Succinate <=> Hydroquinone + Fumarate (R02164, EC 1.3.5.1). Catalysed by succinate dehydrogenase flavoprotein subunit: A0U93_11140; succinate dehydrogenase iron-sulfur subunit: A0U93_11135; succinate dehydrogenase cytochrome b subunit: A0U93_11150; succinate dehydrogenase membrane anchor subunit: A0U93_11145.
(9) Fumarate <=> (S)-Malate. (S)-Malate <=> Fumarate + H2O (R01082, EC 4.2.1.2). Catalysed by fumarate hydratase, class II: fumC (A0U93_11125).
(10) (S)-Malate => Oxaloacetate. (S)-Malate + Quinone <=> Oxaloacetate + Hydroquinone (R00361, EC 1.1.5.4). Catalysed by malate dehydrogenase (quinone): A0U93_01195.

The pathway described above: Citrate cycle (TCA cycle) - Neoasaia chiangmaiensis
KEGG pathway nch00020
Class: Metabolism > Carbohydrate metabolism

Modules complete in this genome
* Citrate cycle, first carbon oxidation, oxaloacetate => 2-oxoglutarate (M00010)
* Pyruvate oxidation, pyruvate => acetyl-CoA (M00307)
